L-methionine biosynthesis via de novo pathway in Acidiferrobacter thiooxydans

Class: Amino-acid biosynthesis. Proteins placed by automatic annotation (unreviewed entries).

Sub-pathway: L-homoserine from L-aspartate
Step 1 of 3: aspartate kinase (EC 2.7.2.4). Genes: C4900_04785 (A0A1C2G1T5)
  L-aspartate + ATP = 4-phospho-L-aspartate + ADP [RHEA:23776]
Step 2 of 3: aspartate-semialdehyde dehydrogenase (EC 1.2.1.11). Genes: asd (C4900_09350, A0A1C2G101)
  L-aspartate 4-semialdehyde + phosphate + NADP(+) = 4-phospho-L-aspartate + NADPH + H(+) [RHEA:24284]
Step 3 of 3: homoserine dehydrogenase (EC 1.1.1.3). Genes: C4900_10315 (A0A368HCR9)
  L-homoserine + NAD(+) = L-aspartate 4-semialdehyde + NADH + H(+) [RHEA:15757]

Sub-pathway: O-succinyl-L-homoserine from L-homoserine
Step 1 of 1: homoserine O-succinyltransferase (EC 2.3.1.46). Genes: metXS (C4900_13370, A0A368HGX2)
  L-homoserine + succinyl-CoA = O-succinyl-L-homoserine + CoA [RHEA:22008]

Sub-pathway: L-homocysteine from O-succinyl-L-homoserine
Step 1 of 1. Genes: metZ (C4900_03790, A0A368HNC0)
  O-succinyl-L-homoserine + hydrogen sulfide = L-homocysteine + succinate [RHEA:27826]

Sub-pathway: L-methionine from L-homocysteine (MetE route)
Step 1 of 1: 5-methyltetrahydropteroyltriglutamate--homocysteine S-methyltransferase (EC 2.1.1.14). Genes: metE (C4900_14890, A0A368HIY3)
  5-methyltetrahydropteroyltri-L-glutamate + L-homocysteine = tetrahydropteroyltri-L-glutamate + L-methionine [RHEA:21196]
